Organism: Solanum tuberosum
Source: MapMan bin assignment (Mercator4 v7, UniTato)

Genes assigned to this bin (1):
- Soltu.DM.11G004380

MapMan bin: 22 > 4 > 1 > 5
Identifier: 22.4.1.5
Parent bin: Vesicle trafficking > exocytic trafficking > Exocyst complex
